Ribosome 30S subunit in Aquincola tertiaricarbonis RN12

Genome GCF_023573145.1 (Betaproteobacteria); 21 of 21 orthologous groups present.

- RpsA, Ribosomal protein S1 (COG0539): MW290_RS20940 (WP_250199608.1, 571 aa)
- RpsB, Ribosomal protein S2 (COG0052): MW290_RS24210 (WP_250196906.1, 248 aa)
- RpsC, Ribosomal protein S3 (COG0092): MW290_RS30515 (WP_250198093.1, 278 aa)
- RpsD, Ribosomal protein S4 or related protein (COG0522): MW290_RS30415 (WP_250198080.1, 207 aa)
- RpsE, Ribosomal protein S5 (COG0098): MW290_RS30455 (WP_250198085.1, 172 aa)
- RpsF, Ribosomal protein S6 (COG0360): MW290_RS24115 (WP_250196889.1, 121 aa)
- RpsG, Ribosomal protein S7 (COG0049): MW290_RS30565 (WP_046116048.1, 156 aa)
- RpsH, Ribosomal protein S8 (COG0096): MW290_RS30470 (WP_046110768.1, 130 aa)
- RpsI, Ribosomal protein S9 (COG0103): MW290_RS15975 (WP_250198710.1, 130 aa)
- RpsJ, Ribosomal protein S10 (COG0051): MW290_RS30550 (WP_046110754.1, 103 aa)
- RpsK, Ribosomal protein S11 (COG0100): MW290_RS30420 (WP_046110776.1, 134 aa)
- RpsL, Ribosomal protein S12 (COG0048): MW290_RS30570 (WP_250198100.1, 125 aa)
- RpsM, Ribosomal protein S13 (COG0099): MW290_RS30425 (WP_250198081.1, 121 aa)
- RpsN, Ribosomal protein S14 (COG0199): MW290_RS30475 (WP_250198088.1, 101 aa)
- RpsO, Ribosomal protein S15P/S13E (COG0184): MW290_RS09825 (WP_250194485.1, 89 aa)
- RpsP, Ribosomal protein S16 (COG0228): MW290_RS20780 (WP_250199579.1, 82 aa)
- RpsQ, Ribosomal protein S17 (COG0186): MW290_RS30500 (WP_250198091.1, 95 aa)
- RpsR, Ribosomal protein S18 (COG0238): MW290_RS24105 (WP_250196887.1, 96 aa)
- RpsS, Ribosomal protein S19 (COG0185): MW290_RS30525 (WP_046110759.1, 91 aa)
- RpsT, Ribosomal protein S20 (COG0268): MW290_RS20720 (WP_250199568.1, 103 aa)
- RpsU, Ribosomal protein S21 (COG0828): MW290_RS22565 (WP_104301834.1, 70 aa)
